Glycolysis in Jeongeupia USM3

Genome GCF_001808185.1 (Betaproteobacteria); 11 of 18 orthologous groups present.

- Pgi, Glucose-6-phosphate isomerase (COG0166; EC 5.3.1.9): BJP62_RS16285 (WP_070531360.1, 548 aa)
  alpha-D-glucose 6-phosphate = beta-D-fructose 6-phosphate
- PfkA, 6-phosphofructokinase, ATP- or PPi-dependent (COG0205; EC 2.7.1.11;EC 2.7.1.90): BJP62_RS14660 (WP_070530767.1, 415 aa), BJP62_RS16710 (WP_070532893.1, 419 aa)
  beta-D-fructose 6-phosphate + ATP = beta-D-fructose 1,6-bisphosphate + ADP + H(+); beta-D-fructose 6-phosphate + diphosphate = beta-D-fructose 1,6-bisphosphate + phosphate + H(+)
- RbsK, 6-phosphofructokinase, ribokinase family (COG0524; EC 2.7.1.11): BJP62_RS07015 (WP_070528254.1, 297 aa), BJP62_RS08300 (WP_070528816.1, 297 aa), BJP62_RS10720 (WP_070529628.1, 302 aa), BJP62_RS11890 (WP_070529849.1, 314 aa)
  beta-D-fructose 6-phosphate + ATP = beta-D-fructose 1,6-bisphosphate + ADP + H(+)
- Fba, Fructose bisphosphate aldolase, class II (COG0191; EC 4.1.2.13): BJP62_RS13770 (WP_070530456.1, 343 aa)
  beta-D-fructose 1,6-bisphosphate = D-glyceraldehyde 3-phosphate + dihydroxyacetone phosphate
- TpiA, Triosephosphate isomerase (COG0149; EC 5.3.1.1): BJP62_RS15440 (WP_070531029.1, 253 aa), BJP62_RS15735 (WP_070531113.1, 236 aa)
  D-glyceraldehyde 3-phosphate = dihydroxyacetone phosphate
- GapA, Glyceraldehyde-3-phosphate dehydrogenase (COG0057; EC 1.2.1.12): BJP62_RS16315 (WP_070531377.1, 334 aa)
  D-glyceraldehyde 3-phosphate + phosphate + NAD(+) = (2R)-3-phospho-glyceroyl phosphate + NADH + H(+)
- Pgk, 3-phosphoglycerate kinase (COG0126; EC 2.7.2.3): BJP62_RS17365 (WP_070531879.1, 410 aa)
  (2R)-3-phosphoglycerate + ATP = (2R)-3-phospho-glyceroyl phosphate + ADP
- GpmA, Phosphoglycerate mutase, BPG-dependent (COG0588; EC 5.4.2.11): BJP62_RS08785 (WP_070529039.1, 228 aa)
  (2R)-2-phosphoglycerate = (2R)-3-phosphoglycerate
- GpmI, Phosphoglycerate mutase, BPG-independent (COG0696; EC 5.4.2.12): BJP62_RS07850 (WP_070528640.1, 517 aa)
  (2R)-2-phosphoglycerate = (2R)-3-phosphoglycerate
- Eno, Enolase (COG0148; EC 4.2.1.11): BJP62_RS02590 (WP_070526176.1, 431 aa)
  (2R)-2-phosphoglycerate = phosphoenolpyruvate + H2O
- PykF, Pyruvate kinase (COG0469; EC 2.7.1.40): BJP62_RS03195 (WP_070526435.1, 478 aa), BJP62_RS10425 (WP_070529575.1, 476 aa)
  pyruvate + ATP = phosphoenolpyruvate + ADP + H(+)
Not found in this genome: Glk (COG0837), Hxk (COG5026), OxdD (COG2140), Pfk2 (COG4809), Fba1 (COG3588), FbaB (COG1830), ApgM (COG3635)
